Pathway: Lipoic acid metabolism - Carboxydocella thermautotrophica
KEGG pathway cthm00785
Organism: Carboxydocella thermautotrophica (Prokaryotes > Bacteria > Clostridia > Carboxydocella)
Genes are placed on KEGG's reference pathway by orthology. The organism may not use every step.
Only part of this genome's gene assignments is listed here.
Class: Metabolism > Metabolism of cofactors and vitamins

Glycine cleavage system (module M00621, complete in this genome):
1) Glycine + Lipoylprotein <=> [Protein]-S8-aminomethyldihydrolipoyllysine + CO2 (R03425, EC 1.4.4.2). Catalysed by glycine cleavage system P protein (glycine dehydrogenase) subunit 1: CFE_0889; glycine cleavage system P protein (glycine dehydrogenase) subunit 2: CFE_0890.
2) [Protein]-S8-aminomethyldihydrolipoyllysine + Tetrahydrofolate <=> Dihydrolipoylprotein + 5,10-Methylenetetrahydrofolate + Ammonia (R04125, EC 2.1.2.10). Catalysed by glycine cleavage system T protein (aminomethyltransferase): CFE_0887.
3) Dihydrolipoylprotein <=> Lipoylprotein. Dihydrolipoylprotein + NAD+ <=> Lipoylprotein + NADH + H+ (R03815, EC 1.8.1.4). Catalysed by dihydrolipoyl dehydrogenase: CFE_2278.
4) From the substrate of step 2: Glycine + Tetrahydrofolate => Ammonia + 5,10-Methylenetetrahydrofolate. Glycine + Tetrahydrofolate + NAD+ <=> 5,10-Methylenetetrahydrofolate + Ammonia + CO2 + NADH + H+ (R01221, EC 1.4.1.27). Catalysed by glycine cleavage system P protein (glycine dehydrogenase) subunit 1: CFE_0889; glycine cleavage system P protein (glycine dehydrogenase) subunit 2: CFE_0890; dihydrolipoyl dehydrogenase: CFE_2278; glycine cleavage system T protein (aminomethyltransferase): CFE_0887; glycine cleavage system H protein: CFE_0888.

Further reactions:
* Octanoyl-[acp] => [Glycine cleavage system H]-N6-octanoyl-L-lysine. Octanoyl-[acp] + Glycine cleavage system H <=> [Glycine cleavage system H]-N6-octanoyl-L-lysine + Acyl-carrier protein (R12428, EC 2.3.1.181). Catalysed by lipoyl(octanoyl) transferase: CFE_0893.
* Enzyme N6-(dihydrolipoyl)lysine <=> Enzyme N6-(lipoyl)lysine. Enzyme N6-(dihydrolipoyl)lysine + NAD+ <=> Enzyme N6-(lipoyl)lysine + NADH + H+ (R07618, EC 1.8.1.4). Catalysed by dihydrolipoyl dehydrogenase: CFE_2278.
* [Glycine cleavage system H]-N6-octanoyl-L-lysine <=> Dihydrolipoylprotein (R12691). Catalysed by lipoyl synthase: CFE_0891; lipoyl synthase: CFE_0892.

Modules complete in this genome:
* Glycine cleavage system (M00621)
